GMP biosynthesis in Streptococcus minor

Class: Purine metabolism. Proteins placed by automatic annotation (unreviewed entries).

Sub-pathway: GMP from XMP (L-Gln route)
Step 1 of 1: GMP synthase (glutamine-hydrolyzing) (EC 6.3.5.2). Genes: guaA (EII38_01140, A0A3P1VDS5)
  XMP + L-glutamine + ATP + H2O = GMP + L-glutamate + AMP + diphosphate + 2 H(+) [RHEA:11680]
